# A0A3B0IT73
Organism: Rattus norvegicus (translated from human by orthology)
Modification: phosphorylation
Evidence: text mining, prediction, high-throughput screens or automatic expansion of pathway diagrams; not curated as such by hand; the effect may be indirect

Proteins and sites reported downstream:
1. ENSRNOP00000018413: Ser401 [REACH, Sparser; PMID 24813896, 30602666]
2. Gsk3b: Ser389 [Sparser]
3. Jak2: Ser523 [REACH; PMID 21846328]
4. Nos3: Ser632 [REACH; PMID 19131647]; Ser1176 [REACH, Sparser; PMID 20098632, 23320148, 23459195, 31744135]; Ser1178 [REACH; PMID 25865302]